Coenzyme A biosynthesis in Arenimonas composti TR7-09 = DSM 18010

Class: Cofactor biosynthesis. Proteins placed by automatic annotation (unreviewed entries).

Sub-pathway: CoA from (R)-pantothenate
Step 1 of 5: pantothenate kinase (EC 2.7.1.33). Genes: coaX (P873_07785, A0A091BHI4)
  (R)-pantothenate + ATP = (R)-4'-phosphopantothenate + ADP + H(+) [RHEA:16373]
Step 3 of 5: phosphopantothenoylcysteine decarboxylase (EC 4.1.1.36); phosphopantothenate--cysteine ligase (CTP) (EC 6.3.2.5). Genes: coaBC (P873_10555, A0A091BCX3)
  N-[(R)-4-phosphopantothenoyl]-L-cysteine + H(+) = (R)-4'-phosphopantetheine + CO2 [RHEA:16793]
  (R)-4'-phosphopantothenate + L-cysteine + CTP = N-[(R)-4-phosphopantothenoyl]-L-cysteine + CMP + diphosphate + H(+) [RHEA:19397]
Step 4 of 5: pantetheine-phosphate adenylyltransferase (EC 2.7.7.3). Genes: coaD (P873_04160, A0A091BHU5)
  (R)-4'-phosphopantetheine + ATP + H(+) = 3'-dephospho-CoA + diphosphate [RHEA:19801]
Step 5 of 5: dephospho-CoA kinase (EC 2.7.1.24). Genes: coaE (P873_03125, A0A091BI95)
  3'-dephospho-CoA + ATP = ADP + CoA + H(+) [RHEA:18245]
